4-aminobutanoate degradation in Ascochyta lentis

Class: Amino-acid degradation. Proteins placed by automatic annotation (unreviewed entries).

Member: succinate-semialdehyde dehydrogenase (NAD(+)) (EC 1.2.1.24); succinate-semialdehyde dehydrogenase [NAD(P)(+)] (EC 1.2.1.16); succinate-semialdehyde dehydrogenase (NADP(+)) (EC 1.2.1.79). Genes: EKO04_003283 (A0A8H7ML24)
  succinate semialdehyde + NAD(+) + H2O = succinate + NADH + 2 H(+) [RHEA:13217]
  succinate semialdehyde + NADP(+) + H2O = succinate + NADPH + 2 H(+) [RHEA:13213]
